Menaquinone biosynthesis in Halomonas organivorans

Class: Quinol/quinone metabolism. Proteins placed by automatic annotation (unreviewed entries).

Sub-pathway: menaquinol from 1,4-dihydroxy-2-naphthoate
Step 2 of 2: demethylmenaquinone methyltransferase (EC 2.1.1.163); 2-methoxy-6-polyprenyl-1,4-benzoquinol methylase (EC 2.1.1.201). Genes: ubiE (FHR96_002837, A0A7W5BZB9)
  a 2-demethylmenaquinol + S-adenosyl-L-methionine = a menaquinol + S-adenosyl-L-homocysteine + H(+) [RHEA:42640]
  a 2-methoxy-6-(all-trans-polyprenyl)benzene-1,4-diol + S-adenosyl-L-methionine = a 5-methoxy-2-methyl-3-(all-trans-polyprenyl)benzene-1,4-diol + S-adenosyl-L-homocysteine + H(+) [RHEA:28286]
